Spermidine biosynthesis in Megasphaera vaginalis (ex Srinivasan et al. 2021)

Class: Amine and polyamine biosynthesis. Proteins placed by automatic annotation (unreviewed entries).

Sub-pathway: spermidine from putrescine
Step 1 of 1: spermidine synthase (EC 2.5.1.16). Genes: speE (HMPREF1250_1575, U7UAG8)
  S-adenosyl 3-(methylsulfanyl)propylamine + putrescine = S-methyl-5'-thioadenosine + spermidine + H(+) [RHEA:12721]
